Organism: Clostridium perfringens ATCC 13124, genome GCF_000013285.1 (Clostridia); 1 of 1 orthologous groups of one pathway present.

- Eda, 2-keto-3-deoxy-6-phosphogluconate aldolase (COG0800; EC 4.1.2.14): CPF_RS01995 (WP_011590177.1, 213 aa)

Pathway or system: Entner-Doudoroff pathway.
